Tetrahydrofolate interconversion in Lactobacillus amylolyticus DSM 11664

Class: One-carbon metabolism. Proteins placed by automatic annotation (unreviewed entries).

Member: glycine hydroxymethyltransferase (EC 2.1.2.1). Genes: glyA (HMPREF0493_0811, D4YTF0)
  (6R)-5,10-methylene-5,6,7,8-tetrahydrofolate + glycine + H2O = (6S)-5,6,7,8-tetrahydrofolate + L-serine [RHEA:15481]
Member: formate--tetrahydrofolate ligase (EC 6.3.4.3). Genes: fhs (HMPREF0493_0647, D4YSY6)
  (6S)-5,6,7,8-tetrahydrofolate + formate + ATP = (6R)-10-formyltetrahydrofolate + ADP + phosphate [RHEA:20221]
Member: methylenetetrahydrofolate dehydrogenase (NADP(+)) (EC 1.5.1.5); methenyltetrahydrofolate cyclohydrolase (EC 3.5.4.9). Genes: folD (HMPREF0493_0376, D4YS98)
  (6R)-5,10-methylene-5,6,7,8-tetrahydrofolate + NADP(+) = (6R)-5,10-methenyltetrahydrofolate + NADPH [RHEA:22812]
  (6R)-5,10-methenyltetrahydrofolate + H2O = (6R)-10-formyltetrahydrofolate + H(+) [RHEA:23700]
